Transport, Outer Membrane Porin in Shimwellia blattae DSM 4481 NBRC 105725 (part 2 of 2)
Subsystem of EMBL GEMs Shimwellia blattae DSM 4481 NBRC 105725, a genome-scale metabolic model of Shimwellia blattae DSM 4481 NBRC 105725. It holds 268 reactions and 14 genes.
The model file names no subsystems; reactions are grouped by the subsystem or pathway that their identifiers have in BiGG, VMH, KEGG or MetaCyc, so a group may be only a fragment of its pathway.

reaction | equation | compartment | EC | gene rule | PMID
L-glutamate transport via diffusion (extracellular to periplasm) | L-Glutamate [extracellular space] <-> L-Glutamate [periplasm] | several | - | WP_002439036.1 or WP_002439127.1 or WP_002439822.1 | -
Glyceraldehyde transport via diffusion (extracellular to periplasm) | D-Glyceraldehyde [extracellular space] <-> D-Glyceraldehyde [periplasm] | several | - | WP_002439036.1 or WP_002439127.1 or WP_002439822.1 | -
Glycine betaine transport via diffusion (extracellular to periplasm) | Glycine betaine [extracellular space] <-> Glycine betaine [periplasm] | several | - | WP_002439036.1 or WP_002439127.1 or WP_002439822.1 | -
Glycerol-2-phosphate transport via diffusion (extracellular to periplasm) | Glycerol 2-phosphate [extracellular space] <-> Glycerol 2-phosphate [periplasm] | several | - | WP_002439036.1 or WP_002439127.1 or WP_002439822.1 | -
Glycerol-3-phosphate transport via diffusion (extracellular to periplasm) | Glycerol 3-phosphate [extracellular space] <-> Glycerol 3-phosphate [periplasm] | several | - | WP_002439036.1 or WP_002439127.1 or WP_002439822.1 | -
D-glycerate transport via diffusion (extracellular to periplasm) | (R)-Glycerate [extracellular space] <-> (R)-Glycerate [periplasm] | several | - | WP_002439036.1 or WP_002439127.1 or WP_002439822.1 | -
Glycolate transport via diffusion (extracellular to periplasm) | Glycolate [extracellular space] <-> Glycolate [periplasm] | several | - | WP_002439036.1 or WP_002439127.1 or WP_002439822.1 | -
Glycerol transport via diffusion (extracellular to periplasm) | Glycerol [extracellular space] <-> Glycerol [periplasm] | several | - | WP_002439036.1 or WP_002439127.1 or WP_002439822.1 or WP_002440661.1 or WP_002445496.1 or WP_014715995.1 | -
Glycine transport via diffusion (extracellular to periplasm) | Glycine [extracellular space] <-> Glycine [periplasm] | several | - | WP_002439036.1 or WP_002439127.1 or WP_002439822.1 | -
GMP transport via diffusion (extracellular to periplasm) | GMP [extracellular space] <-> GMP [periplasm] | several | - | WP_002439036.1 or WP_002439127.1 or WP_002439822.1 | -
Guanosine transport via diffusion (extracellular to periplasm) | Guanosine [extracellular space] <-> Guanosine [periplasm] | several | - | WP_002439036.1 or WP_002439127.1 or WP_002439822.1 | -
Glutathione transport via diffusion (extracellular to periplasm) | Reduced glutathione [extracellular space] <-> Reduced glutathione [periplasm] | several | - | WP_002439036.1 or WP_002439127.1 or WP_002439822.1 | -
GTP transport via diffusion (extracellular to periplasm) | GTP [extracellular space] <-> GTP [periplasm] | several | - | WP_002439036.1 or WP_002439127.1 or WP_002439822.1 | -
Hydrogen peroxide transport via diffusion (external) | Hydrogen peroxide [extracellular space] <-> Hydrogen peroxide [periplasm] | several | - | WP_002439036.1 or WP_002439127.1 or WP_002439822.1 | -
H2O transport via diffusion (extracellular to periplasm) | H2O [extracellular space] <-> H2O [periplasm] | several | - | WP_002439036.1 or WP_002439127.1 or WP_002439324.1 or WP_002439603.1 or WP_002439822.1 or WP_002440661.1 or WP_002445496.1 (can also be spontaneous) | -
H2s transport via diffusion (extracellular to periplasm) | Hydrogen sulfide [extracellular space] <-> Hydrogen sulfide [periplasm] | several | - | WP_002439036.1 or WP_002439127.1 or WP_002439822.1 | -
Hydrogen transport via diffusion (extracellular to periplasm) | H2 [extracellular space] <-> H2 [periplasm] | several | - | WP_002439036.1 or WP_002439127.1 or WP_002439822.1 or WP_002440661.1 or WP_002445496.1 | -
3-hydroxycinnamic acid transport via diffusion (extracellular to periplasm) | 3-hydroxycinnamic acid [extracellular space] <-> 3-hydroxycinnamic acid [periplasm] | several | - | WP_002439036.1 or WP_002439127.1 or WP_002439822.1 | -
Mercury (Hg+2) transport via diffusion (extracellular to periplasm) | Hg2+ [extracellular space] <-> Hg2+ [periplasm] | several | - | WP_002439036.1 or WP_002439127.1 or WP_002439822.1 | -
L-histidine transport via diffusion (extracellular to periplasm) | L-Histidine [extracellular space] <-> L-Histidine [periplasm] | several | - | WP_002439036.1 or WP_002439127.1 or WP_002439822.1 | -
L-homoserine transport via diffusion (extracellular to periplasm) | L-Homoserine [extracellular space] <-> L-Homoserine [periplasm] | several | - | WP_002439036.1 or WP_002439127.1 or WP_002439822.1 | -
3-(3-hydroxyphenyl)propionate transport via diffusion (extracellular to periplasm) | 3-(3-hydroxy-phenyl)propionate [extracellular space] <-> 3-(3-hydroxy-phenyl)propionate [periplasm] | several | - | WP_002439036.1 or WP_002439127.1 or WP_002439822.1 | -
Proton transport via diffusion (extracellular to periplasm) | H+ [extracellular space] <-> H+ [periplasm] | several | - | WP_002439036.1 or WP_002439127.1 or WP_002439822.1 or WP_002440661.1 or WP_002445496.1 | -
Hexanoate transport via diffusion (extracellular to periplasm) | Hexanoate (n-C6:0) [extracellular space] <-> Hexanoate (n-C6:0) [periplasm] | several | - | WP_002439036.1 or WP_002439127.1 or WP_002439822.1 | -
Hypoxanthine transport via diffusion (extracellular to periplasm) | Hypoxanthine [extracellular space] <-> Hypoxanthine [periplasm] | several | - | WP_002439036.1 or WP_002439127.1 or WP_002439822.1 or WP_002440661.1 or WP_002445496.1 | -
Citrate transport via diffusion extracellular to periplasm | Isocitrate [extracellular space] <-> Isocitrate [periplasm] | several | - | WP_002439127.1 or WP_002439822.1 or WP_002444748.1 | -
L-isoleucine transport via diffusion (extracellular to periplasm) | L-Isoleucine [extracellular space] <-> L-Isoleucine [periplasm] | several | - | WP_002439036.1 or WP_002439127.1 or WP_002439822.1 or WP_002440661.1 or WP_002445496.1 | -
IMP transport via diffusion (extracellular to periplasm) | IMP [extracellular space] <-> IMP [periplasm] | several | - | WP_002439036.1 or WP_002439127.1 or WP_002439822.1 | -
Indole transport via diffusion (extracellular to periplasm) | Indole [extracellular space] <-> Indole [periplasm] | several | - | WP_002439036.1 or WP_002439127.1 or WP_002439822.1 | -
Inositol transport via diffusion (extracellular to periplasm) | Myo-Inositol [extracellular space] <-> Myo-Inositol [periplasm] | several | - | WP_002439036.1 or WP_002439127.1 or WP_002439822.1 | -
Isethionate transport via diffusion (extracellular to periplasm) | Isethionic acid [extracellular space] <-> Isethionic acid [periplasm] | several | - | WP_002439036.1 or WP_002439127.1 or WP_002439822.1 or WP_002440661.1 or WP_002445496.1 | -
Potassium transport via diffusion (extracellular to periplasm) | Potassium [extracellular space] <-> Potassium [periplasm] | several | - | WP_002439036.1 or WP_002439127.1 or WP_002439822.1 or WP_002440661.1 or WP_002445496.1 | -
L-alanyl-D-glutamate transport via diffusion (extracellular to periplasm) | L-alanine-D-glutamate [extracellular space] <-> L-alanine-D-glutamate [periplasm] | several | - | WP_002439127.1 or WP_002439822.1 | -
L-alanyl-L-glutamate transport via diffusion (extracellular to periplasm) | L-alanine-L-glutamate [extracellular space] <-> L-alanine-L-glutamate [periplasm] | several | - | WP_002439127.1 or WP_002439822.1 | -
Lactose transport via diffusion (extracellular to periplasm) | Lactose [extracellular space] <-> Lactose [periplasm] | several | - | WP_002439036.1 or WP_002439127.1 or WP_002439822.1 | -
L-leucine transport via diffusion (extracellular to periplasm) | L-Leucine [extracellular space] <-> L-Leucine [periplasm] | several | - | WP_002439036.1 or WP_002439127.1 or WP_002439822.1 or WP_002440661.1 or WP_002445496.1 | -
Lipoate transport via diffusion (extracellular to periplasm) | Lipoate [extracellular space] <-> Lipoate [periplasm] | several | - | WP_002439127.1 or WP_002439822.1 | -
L-lactate transport via diffusion (extracellular to periplasm) | L-Lactate [extracellular space] <-> L-Lactate [periplasm] | several | - | WP_002439036.1 or WP_002439127.1 or WP_002439822.1 | -
L-lysine transport via diffusion (extracellular to periplasm) | L-Lysine [extracellular space] <-> L-Lysine [periplasm] | several | - | WP_002439036.1 or WP_002439127.1 or WP_002439822.1 or WP_002440661.1 or WP_002443393.1 or WP_002445496.1 | -
L-Lyxose transport via diffusion (extracellular to periplasm) | L-Lyxose [extracellular space] <-> L-Lyxose [periplasm] | several | - | WP_002439036.1 or WP_002439127.1 or WP_002439822.1 | -
D-Malate transport via diffusion (extracellular to periplasm) | D-Malate [extracellular space] <-> D-Malate [periplasm] | several | - | WP_002439036.1 or WP_002439127.1 or WP_002439822.1 | -
Malate transport via diffusion (extracellular to periplasm) | L-Malate [extracellular space] <-> L-Malate [periplasm] | several | - | WP_002439036.1 or WP_002439127.1 or WP_002439822.1 | -
Mannose 6-phosphate transport via diffusion (extracellular to periplasm) | D-Mannose 6-phosphate [extracellular space] <-> D-Mannose 6-phosphate [periplasm] | several | - | WP_002439036.1 or WP_002439127.1 or WP_002439822.1 | -
2-O-alpha-mannosyl-D-glycerate transport via diffusion (extracellular to periplasm) | 2(alpha-D-Mannosyl)-D-glycerate [extracellular space] <-> 2(alpha-D-Mannosyl)-D-glycerate [periplasm] | several | - | WP_002439036.1 or WP_002439127.1 or WP_002439822.1 | -
D-mannose transport via diffusion (extracellular to periplasm) | D-Mannose [extracellular space] <-> D-Mannose [periplasm] | several | - | WP_002439036.1 or WP_002439127.1 or WP_002439822.1 | -
Melibiose transport via diffusion (extracellular to periplasm) | Melibiose [extracellular space] <-> Melibiose [periplasm] | several | - | WP_002439036.1 or WP_002439127.1 or WP_002439822.1 | -
Methanol transport via diffusion (extracellular to periplasm) | Methanol [extracellular space] <-> Methanol [periplasm] | several | - | WP_002439127.1 or WP_002439822.1 or WP_002440661.1 or WP_002445496.1 | -
L-methionine S-oxide diffusion (extracellular) | L-Methionine Sulfoxide [extracellular space] <-> L-Methionine Sulfoxide [periplasm] | several | - | WP_002439036.1 or WP_002439127.1 or WP_002439822.1 | -
L-methionine R-oxide diffusion (extracellular) | L-methionine-R-sulfoxide [extracellular space] <-> L-methionine-R-sulfoxide [periplasm] | several | - | WP_002439036.1 or WP_002439127.1 or WP_002439822.1 | -
L-methionine transport via diffusion (extracellular to periplasm) | L-Methionine [extracellular space] <-> L-Methionine [periplasm] | several | - | WP_002439036.1 or WP_002439127.1 or WP_002439822.1 | -
Magnesium (Mg+2) transport via diffusion (extracellular to periplasm) | Magnesium [extracellular space] <-> Magnesium [periplasm] | several | - | WP_002439036.1 or WP_002439127.1 or WP_002439822.1 or WP_002440661.1 or WP_002445496.1 | -
Minocycline transport via diffusion (extracellular to periplasm) | Minocycline [extracellular space] <-> Minocycline [periplasm] | several | - | WP_002439127.1 or WP_002439822.1 | -
Mannitol transport via diffusion (extracellular to periplasm) | D-Mannitol [extracellular space] <-> D-Mannitol [periplasm] | several | - | WP_002439036.1 or WP_002439127.1 or WP_002439822.1 | -
Manganese (Mn+2) transport via diffusion (extracellular to periplasm) | Mn2+ [extracellular space] <-> Mn2+ [periplasm] | several | - | WP_002439036.1 or WP_002439127.1 or WP_002439822.1 or WP_002440661.1 or WP_002445496.1 | -
Molybdate transport via diffusion (extracellular to periplasm) | Molybdate [extracellular space] <-> Molybdate [periplasm] | several | - | WP_002439036.1 or WP_002439127.1 or WP_002439822.1 or WP_002440661.1 or WP_002445496.1 | -
Methanesulfonate transport via diffusion (extracellular to periplasm) | Methanesulfonate [extracellular space] <-> Methanesulfonate [periplasm] | several | - | WP_002439036.1 or WP_002439127.1 or WP_002439822.1 or WP_002440661.1 or WP_002445496.1 | -
Nitrious oxide transport via diffusion (extracellular to periplasm) | Nitrous oxide [extracellular space] <-> Nitrous oxide [periplasm] | several | - | WP_002439036.1 or WP_002439127.1 or WP_002439822.1 | -
Nicotinic acid transport via diffusion (extracellular to periplasm) | Nicotinate [extracellular space] <-> Nicotinate [periplasm] | several | - | WP_002439036.1 or WP_002439127.1 or WP_002439822.1 | -
Sodium transport via diffusion (extracellular to periplasm) | Sodium [extracellular space] <-> Sodium [periplasm] | several | - | WP_002439036.1 or WP_002439127.1 or WP_002439822.1 or WP_002440661.1 or WP_002445496.1 | -
Ammonia transport via diffusion (extracellular to periplasm) | Ammonium [extracellular space] <-> Ammonium [periplasm] | several | - | WP_002439036.1 or WP_002439127.1 or WP_002439822.1 or WP_002440661.1 or WP_002445496.1 (can also be spontaneous) | -
Nickel transport via diffusion (extracellular to periplasm) | Nickel [extracellular space] <-> Nickel [periplasm] | several | - | WP_002439036.1 or WP_002439127.1 or WP_002439822.1 or WP_002440661.1 or WP_002445496.1 | -
NMN transport via diffusion (extracellular to periplasm) | NMN [extracellular space] <-> NMN [periplasm] | several | - | WP_002439036.1 or WP_002439127.1 or WP_002439822.1 | -
Nitrite transport via diffusion (extracellular to periplasm) | Nitrite [extracellular space] <-> Nitrite [periplasm] | several | - | WP_002439036.1 or WP_002439127.1 or WP_002439822.1 or WP_002440661.1 or WP_002445496.1 | -
Nitrate transport via diffusion (extracellular to periplasm) | Nitrate [extracellular space] <-> Nitrate [periplasm] | several | - | WP_002439036.1 or WP_002439127.1 or WP_002439822.1 or WP_002440661.1 or WP_002445496.1 | -
Nitric oxide transport via diffusion (extracellular to periplasm) | Nitric oxide [extracellular space] <-> Nitric oxide [periplasm] | several | - | WP_002439036.1 or WP_002439127.1 or WP_002439822.1 | -
Oxygen transport via diffusion (extracellular to periplasm) | O2 [extracellular space] <-> O2 [periplasm] | several | - | WP_002439036.1 or WP_002439127.1 or WP_002439822.1 | -
Oxaloacetate transport via diffusion extracellular to periplasm | Oxaloacetate [extracellular space] <-> Oxaloacetate [periplasm] | several | 5.3.2.2 | WP_002439127.1 or WP_002439822.1 or WP_002444748.1 | -
Octanoate transport via diffusion (extracellular to periplasm) | Octanoate (n-C8:0) [extracellular space] <-> Octanoate (n-C8:0) [periplasm] | several | - | WP_002439036.1 or WP_002439127.1 or WP_002439822.1 | -
Ornithine transport via diffusion (extracellular to periplasm) | Ornithine [extracellular space] <-> Ornithine [periplasm] | several | - | WP_002439036.1 or WP_002439127.1 or WP_002439822.1 | -
Orotate transport via diffusion (extracellular to periplasm) | Orotate [extracellular space] <-> Orotate [periplasm] | several | - | WP_002439036.1 or WP_002439127.1 or WP_002439822.1 | -
Phenethylacetaldehyde transport via diffusion (extracellular to periplasm) | Phenylacetaldehyde [extracellular space] <-> Phenylacetaldehyde [periplasm] | several | - | WP_002439036.1 or WP_002439127.1 or WP_002439822.1 | -
Phenethylamine transport via diffusion (extracellular to periplasm) | Phenethylamine [extracellular space] <-> Phenethylamine [periplasm] | several | - | WP_002439036.1 or WP_002439127.1 or WP_002439822.1 | -
L-phenylalanine transport via diffusion (extracellular to periplasm) | L-Phenylalanine [extracellular space] <-> L-Phenylalanine [periplasm] | several | - | WP_002439036.1 or WP_002439127.1 or WP_002439822.1 | -
Phosphate transport via diffusion (extracellular to periplasm) | Phosphate [extracellular space] <-> Phosphate [periplasm] | several | - | WP_002439036.1 or WP_002439127.1 or WP_002439822.1 or WP_002440661.1 or WP_002445496.1 | -
Pantothenate transport via diffusion (extracellular to periplasm) | (R)-Pantothenate [extracellular space] <-> (R)-Pantothenate [periplasm] | several | - | WP_002439036.1 or WP_002439127.1 or WP_002439822.1 | -
Propanal transport via diffusion (extracellular to periplasm) | Propanal [extracellular space] <-> Propanal [periplasm] | several | - | WP_002439036.1 or WP_002439127.1 or WP_002439822.1 | -
Propionate transport via diffusion | Propionate (n-C3:0) [extracellular space] <-> Propionate (n-C3:0) [periplasm] | several | - | WP_002439036.1 or WP_002439127.1 or WP_002439822.1 or WP_002440661.1 or WP_002445496.1 | -
3-phenylpropionate transport via diffusion (extracellular to periplasm) | Phenylpropanoate [extracellular space] <-> Phenylpropanoate [periplasm] | several | - | WP_002439036.1 or WP_002439127.1 or WP_002439822.1 | -
Phosphonate transport via diffusion (extracellular to periplasm) | Phosphonate [extracellular space] <-> Phosphonate [periplasm] | several | - | WP_002439036.1 or WP_002439127.1 or WP_002439822.1 | -
L-Prolinylglycine transport via diffusion (extracellular to periplasm) | L-Prolinylglycine [extracellular space] <-> L-Prolinylglycine [periplasm] | several | - | WP_002439036.1 or WP_002439127.1 or WP_002439822.1 | -
L-proline transport via diffusion (extracellular to periplasm) | L-Proline [extracellular space] <-> L-Proline [periplasm] | several | - | WP_002439036.1 or WP_002439127.1 or WP_002439822.1 | -
Phospho-L-serine transport via diffusion (extracellular to periplasm) | O-Phospho-L-serine [extracellular space] <-> O-Phospho-L-serine [periplasm] | several | - | WP_002439036.1 or WP_002439127.1 or WP_002439822.1 | -
Putrescine transport via diffusion (extracellular to periplasm) | Putrescine [extracellular space] <-> Putrescine [periplasm] | several | - | WP_002439036.1 or WP_002439127.1 or WP_002439822.1 | -
Pyridoxamine transport via diffusion (extracellular) | Pyridoxamine [extracellular space] <-> Pyridoxamine [periplasm] | several | - | WP_002439127.1 or WP_002439822.1 | -
Pyridoxine transport via diffusion (extracellular) | Pyridoxine [extracellular space] <-> Pyridoxine [periplasm] | several | - | WP_002439127.1 or WP_002439822.1 | -
Pyridoxal transport via diffusion (extracellular) | Pyridoxal [extracellular space] <-> Pyridoxal [periplasm] | several | - | WP_002439127.1 or WP_002439822.1 | -
Pyruvate transport via diffusion (extracellular to periplasm) | Pyruvate [extracellular space] <-> Pyruvate [periplasm] | several | - | WP_002439036.1 or WP_002439127.1 or WP_002439822.1 or WP_002440661.1 or WP_002445496.1 | -
Quinate transport via diffusion (extracellular to periplasm) | Quinate [extracellular space] <-> Quinate [periplasm] | several | - | WP_002439127.1 or WP_002439822.1 | -
Ribose 5-phosphate transport via diffusion (extracellular to periplasm) | Alpha-D-Ribose 5-phosphate [extracellular space] <-> Alpha-D-Ribose 5-phosphate [periplasm] | several | - | WP_002439036.1 or WP_002439127.1 or WP_002439822.1 | -
Raffinose transport transport via diffusion extracellular to periplasm | Raffinose [extracellular space] <-> Raffinose [periplasm] | several | - | WP_002439127.1 or WP_002439822.1 or WP_002440417.1 or WP_002444748.1 | -
Ribose transport via diffusion (extracellular to periplasm) | D-Ribose [extracellular space] <-> D-Ribose [periplasm] | several | - | WP_002439036.1 or WP_002439127.1 or WP_002439822.1 | -
L-rhamnose transport via diffusion (extracellular to periplasm) | L-Rhamnose [extracellular space] <-> L-Rhamnose [periplasm] | several | - | WP_002439036.1 or WP_002439127.1 or WP_002439822.1 | -
L-serine transport via diffusion (extracellular to periplasm) | L-Serine [extracellular space] <-> L-Serine [periplasm] | several | - | WP_002439036.1 or WP_002439127.1 or WP_002439822.1 | -
Shikimate transport via diffusion (extracellular to periplasm) | Shikimate [extracellular space] <-> Shikimate [periplasm] | several | - | WP_002439036.1 or WP_002439127.1 or WP_002439822.1 | -
Sulfite transport via diffusion (extracellular to periplasm) | Sulfite [extracellular space] <-> Sulfite [periplasm] | several | - | WP_002439036.1 or WP_002439127.1 or WP_002439822.1 or WP_002440661.1 or WP_002445496.1 | -
Sulfate transport via diffusion (extracellular to periplasm) | Sulfate [extracellular space] <-> Sulfate [periplasm] | several | - | WP_002439036.1 or WP_002439127.1 or WP_002439822.1 or WP_002440661.1 or WP_002445496.1 | -
Spermidine transport via diffusion (extracellular to periplasm) | Spermidine [extracellular space] <-> Spermidine [periplasm] | several | - | WP_002439036.1 or WP_002439127.1 or WP_002439822.1 | -
Succinate transport via diffusion (extracellular to periplasm) | Succinate [extracellular space] <-> Succinate [periplasm] | several | - | WP_002439036.1 or WP_002439127.1 or WP_002439822.1 | -
Sucrose transport transport via diffusion (extracellular to periplasm) | Sucrose [extracellular space] <-> Sucrose [periplasm] | several | - | WP_002439127.1 or WP_002439822.1 | -
Sucrose transport via permease | Sucrose [periplasm] -> Sucrose [cytosol] | several | - | WP_002439990.1 or WP_002443602.1 | -
Sulfoaceate transport via diffusion (extracellular to periplasm) | Sulfoacetate [extracellular space] <-> Sulfoacetate [periplasm] | several | - | WP_002439036.1 or WP_002439127.1 or WP_002439822.1 or WP_002440661.1 or WP_002445496.1 | -
D-tartrate transport via diffusion (extracellular to periplasm) | D-tartrate [extracellular space] <-> D-tartrate [periplasm] | several | - | WP_002439127.1 or WP_002439822.1 | -
Tartrate transport via diffusion (extracellular to periplasm) | L-tartrate [extracellular space] <-> L-tartrate [periplasm] | several | - | WP_002439036.1 or WP_002439127.1 or WP_002439822.1 | -
Taurine transport via diffusion (extracellular to periplasm) | Taurine [extracellular space] <-> Taurine [periplasm] | several | - | WP_002439036.1 or WP_002439127.1 or WP_002439822.1 or WP_002440661.1 or WP_002445496.1 | -
Thiocyanate transport via diffusion (extracellular to periplasm) | Thiocyanate [extracellular space] <-> Thiocyanate [periplasm] | several | - | WP_002439036.1 or WP_002439127.1 or WP_002439822.1 | -
Tetrathionate transport via diffusion extracellular to periplasm | Tetrathionate [extracellular space] <-> Tetrathionate [periplasm] | several | - | WP_002439127.1 or WP_002439822.1 or WP_002444748.1 | -
Thymidine transport via diffusion (extracellular to periplasm) | Thymidine [extracellular space] <-> Thymidine [periplasm] | several | - | WP_002439036.1 or WP_002439127.1 or WP_002439822.1 | -
Thiamine transport via diffusion (extracellular to periplasm) | Thiamin [extracellular space] <-> Thiamin [periplasm] | several | - | WP_002439036.1 or WP_002439127.1 or WP_002439822.1 | -
Phospho-L-threonine transport via diffusion (extracellular to periplasm) | L-Threonine O-3-phosphate [extracellular space] <-> L-Threonine O-3-phosphate [periplasm] | several | - | WP_002439036.1 or WP_002439127.1 or WP_002439822.1 | -
L-threonine transport via diffusion (extracellular to periplasm) | L-Threonine [extracellular space] <-> L-Threonine [periplasm] | several | - | WP_002439036.1 or WP_002439127.1 or WP_002439822.1 | -
Thymine transport via diffusion (extracellular to periplasm) | Thymine [extracellular space] <-> Thymine [periplasm] | several | - | WP_002439036.1 or WP_002439127.1 or WP_002439822.1 | -
Trimethylamine N-oxide transport via diffusion (extracellular to periplasm) | Trimethylamine N-oxide [extracellular space] <-> Trimethylamine N-oxide [periplasm] | several | - | WP_002439036.1 or WP_002439127.1 or WP_002439822.1 | -
Trimethylamine transport via diffusion (extracellular to periplasm) | Trimethylamine [extracellular space] <-> Trimethylamine [periplasm] | several | - | WP_002439036.1 or WP_002439127.1 or WP_002439822.1 | -
Trehalose transport via diffusion (extracellular to periplasm) | Trehalose [extracellular space] <-> Trehalose [periplasm] | several | - | WP_002439036.1 or WP_002439127.1 or WP_002439822.1 | -
L-tryptophan transport via diffusion (extracellular to periplasm) | L-Tryptophan [extracellular space] <-> L-Tryptophan [periplasm] | several | - | WP_002439036.1 or WP_002439127.1 or WP_002439822.1 | -
Thiosulfate transport via diffusion (extracellular to periplasm) | Thiosulfate [extracellular space] <-> Thiosulfate [periplasm] | several | - | WP_002439036.1 or WP_002439127.1 or WP_002439822.1 or WP_002440661.1 or WP_002445496.1 | -
Tetracycline transport via diffusion (extracellular to periplasm) | Tetracycline [extracellular space] <-> Tetracycline [periplasm] | several | - | WP_002439127.1 or WP_002439822.1 | -
Tyramine transport via diffusion (extracellular to periplasm) | Tyramine [extracellular space] <-> Tyramine [periplasm] | several | - | WP_002439036.1 or WP_002439127.1 or WP_002439822.1 | -
Phopho-L-tyrosine transport via diffusion (extracellular to periplasm) | Phosphotyrosine [extracellular space] <-> Phosphotyrosine [periplasm] | several | - | WP_002439036.1 or WP_002439127.1 or WP_002439822.1 | -
L-tyrosine transport via diffusion (extracellular to periplasm) | L-Tyrosine [extracellular space] <-> L-Tyrosine [periplasm] | several | - | WP_002439036.1 or WP_002439127.1 or WP_002439822.1 | -
UDP-N-acetyl-D-glucosamine transport via diffusion (extracellular to periplasm) | UDP-N-acetyl-D-glucosamine [extracellular space] <-> UDP-N-acetyl-D-glucosamine [periplasm] | several | - | WP_002439036.1 or WP_002439127.1 or WP_002439822.1 | -
UDP-N-acetyl-D-galactosamine transport via diffusion (extracellular to periplasm) | UDP-N-acetyl-D-galactosamine [extracellular space] <-> UDP-N-acetyl-D-galactosamine [periplasm] | several | - | WP_002439036.1 or WP_002439127.1 or WP_002439822.1 | -
UDPgalactose transport via diffusion (extracellular to periplasm) | UDPgalactose [extracellular space] <-> UDPgalactose [periplasm] | several | - | WP_002439036.1 or WP_002439127.1 or WP_002439822.1 | -
UDP-D-glucuronate transport via diffusion (extracellular to periplasm) | UDP-D-glucuronate [extracellular space] <-> UDP-D-glucuronate [periplasm] | several | - | WP_002439036.1 or WP_002439127.1 or WP_002439822.1 | -
UDPglucose transport via diffusion (extracellular to periplasm) | UDPglucose [extracellular space] <-> UDPglucose [periplasm] | several | - | WP_002439036.1 or WP_002439127.1 or WP_002439822.1 | -
UMP transport via diffusion (extracellular to periplasm) | UMP [extracellular space] <-> UMP [periplasm] | several | - | WP_002439036.1 or WP_002439127.1 or WP_002439822.1 | -
Uracil transport via diffusion (extracellular to periplasm) | Uracil [extracellular space] <-> Uracil [periplasm] | several | - | WP_002439036.1 or WP_002439127.1 or WP_002439822.1 | -
Urea transport via diffusion (extracellular to periplasm) | Urea [extracellular space] <-> Urea [periplasm] | several | - | WP_002439127.1 or WP_002439822.1 | -
L-valine transport via diffusion (extracellular to periplasm) | L-Valine [extracellular space] <-> L-Valine [periplasm] | several | - | WP_002439036.1 or WP_002439127.1 or WP_002439822.1 or WP_002440661.1 or WP_002445496.1 | -
Xanthine transport via diffusion (extracellular to periplasm) | Xanthine [extracellular space] <-> Xanthine [periplasm] | several | - | WP_002439036.1 or WP_002439127.1 or WP_002439822.1 | -
XMP transport via diffusion (extracellular to periplasm) | Xanthosine 5'-phosphate [extracellular space] <-> Xanthosine 5'-phosphate [periplasm] | several | - | WP_002439036.1 or WP_002439127.1 or WP_002439822.1 | -
Xanthosine transport via diffusion (extracellular to periplasm) | Xanthosine [extracellular space] <-> Xanthosine [periplasm] | several | - | WP_002439036.1 or WP_002439127.1 or WP_002439822.1 | -
D-xylose transport via diffusion (extracellular to periplasm) | D-Xylose [extracellular space] <-> D-Xylose [periplasm] | several | - | WP_002439036.1 or WP_002439127.1 or WP_002439822.1 | -
L-xylulose transport via diffusion (extracellular to periplasm) | L-Xylulose [extracellular space] <-> L-Xylulose [periplasm] | several | - | WP_002439036.1 or WP_002439127.1 or WP_002439822.1 | -
Zinc (Zn+2) transport via diffusion (extracellular to periplasm) | Zinc [extracellular space] <-> Zinc [periplasm] | several | - | WP_002439036.1 or WP_002439127.1 or WP_002439822.1 or WP_002440661.1 or WP_002445496.1 | -